A KEGG organism pathway
Organism: Cryptococcus tetragattii (Eukaryotes > Fungi > Basidiomycetes > Tremellomycetes)
Genes are placed on KEGG's reference pathway by orthology. The organism may not use every step.

## Genes
  I308_101922 (91988780): glycerol-3-phosphate dehydrogenase (NAD+) [K00006; EC 1.1.1.8]
  I308_102858 (91989714): glycerol-3-phosphate dehydrogenase (NAD+) [K00006; EC 1.1.1.8]
  I308_104144 (91991000): malate dehydrogenase [K00026; EC 1.1.1.37]
  I308_104178 (91991034): malate dehydrogenase [K00026; EC 1.1.1.37]
  I308_101468 (91988326): isocitrate dehydrogenase [K00031; EC 1.1.1.42]
  I308_104471 (91991327): acyl-CoA oxidase [K00232; EC 1.3.3.6]
  I308_103368 (91990224): glutathione reductase (NADPH) [K00383; EC 1.8.1.7]
  I308_100112 (91986970): carnitine O-acetyltransferase [K00624; EC 2.3.1.7]
  I308_101197 (91988055): carnitine O-acetyltransferase [K00624; EC 2.3.1.7]
  I308_103546 (91990402): carnitine O-acetyltransferase [K00624; EC 2.3.1.7]
  I308_100926 (91987784): nicotinamidase [K01440; EC 3.5.1.19]
  I308_105266 (91992122): arsenite/tail-anchored protein-transporting ATPase [K01551; EC 7.3.2.7, 7.3.-.-]
  I308_105991 (91992846): malate synthase [K01638; EC 2.3.3.9]
  I308_102951 (91989807): citrate synthase [K01647; EC 2.3.3.1]
  I308_105059 (91991915): homoaconitate hydratase [K01705; EC 4.2.1.36]
  I308_102319 (91989177): (RefSeq) hypothetical protein [K01897; EC 6.2.1.3]
  I308_104608 (91991464): (RefSeq) hypothetical protein [K01897; EC 6.2.1.3]
  I308_100050 (91986908): catalase [K03781; EC 1.11.1.6]
  I308_100085 (91986943): catalase [K03781; EC 1.11.1.6]
  I308_106630 (91993485): catalase [K03781; EC 1.11.1.6]
  I308_106158 (91993013): solute carrier family 25 (mitochondrial adenine nucleotide translocator), member 4/5/6/31 [K05863]
  I308_106159 (91993014): solute carrier family 25 (mitochondrial adenine nucleotide translocator), member 4/5/6/31 [K05863]
  I308_103686 (91990542): mitofusin 2 [K06030; EC 3.6.5.-]
  I308_102810 (91989666): peroxin-2 [K06664; EC 2.3.2.27, 2.3.2.36]
  I308_101957 (91988815): developmentally-regulated GTP-binding protein 1 [K06944; EC 3.6.5.-]
  I308_102944 (91989800): protein transport protein SEC61 subunit gamma and related proteins [K07342]
  I308_100066 (91986924): acetyl-CoA acyltransferase 1 [K07513; EC 2.3.1.16]
  I308_101245 (91988103): acetyl-CoA acyltransferase 1 [K07513; EC 2.3.1.16]
  I308_106429 (91993284): protein transport protein SEC61 subunit beta [K09481]
  I308_104537 (91991393): protein transport protein SEC61 subunit alpha [K10956]
  I308_104478 (91991334): (RefSeq) pH-response regulator protein palA/RIM20 [K12200]
  I308_104849 (91991705): 2,4-dienoyl-CoA reductase [(3E)-enoyl-CoA-producing], peroxisomal [K13237; EC 1.3.1.124]
  I308_103082 (91989938): peroxin-16 [K13335]
  I308_102237 (91989095): peroxin-3 [K13336]
  I308_100503 (91987361): peroxin-19 [K13337]
  I308_105370 (91992225): peroxin-1 [K13338; EC 3.6.4.-]
  I308_104920 (91991776): peroxin-6 [K13339; EC 3.6.4.-]
  I308_101219 (91988077): peroxin-7 [K13341]
  I308_102523 (91989380): peroxin-5 [K13342]
  I308_105269 (91992125): peroxin-5 [K13342]
  I308_106230 (91993085): peroxin-14 [K13343]
  I308_102035 (91988893): peroxin-13 [K13344]
  I308_100003 (91986861): peroxin-12 [K13345]
  I308_105898 (91992753): peroxin-10 [K13346; EC 2.3.2.27]
  I308_102754 (91989610): peroxin-11B [K13352]
  I308_100251 (91987109): solute carrier family 25 (peroxisomal adenine nucleotide transporter), member 17 [K13354]
  I308_104160 (91991016): solute carrier family 25 (peroxisomal adenine nucleotide transporter), member 17 [K13354]
  I308_105572 (91992427): solute carrier family 25 (peroxisomal adenine nucleotide transporter), member 17 [K13354]
  I308_103749 (91990605): multifunctional beta-oxidation protein [K14729; EC 4.2.1.-, 1.1.1.-]
  I308_101835 (91988693): (RefSeq) hypothetical protein [K17065; EC 3.6.5.5]
  I308_103642 (91990498): (RefSeq) protein YOP1 [K17279]
  I308_103486 (91990342): mitochondrial fission 1 protein [K17969]
  I308_105208 (91992064): mitochondrial division protein 1 [K17970]
  I308_102722 (91989578): mitochondrial pyruvate carrier 1 [K22138]
  I308_102886 (91989742): mitochondrial pyruvate carrier 2 [K22139]

Name of this pathway: Peroxisome - yeast - Cryptococcus tetragattii
KEGG pathway cteg04149
Class: Cellular Processes > Transport and catabolism

Peroxisomes are dynamic organelles essential for fatty acid beta-oxidation and hydrogen peroxide detoxification. Biogenesis occurs via two co-existing pathways. In growth and division, pre-existing peroxisomes import PMPs post-translationally from the cytosol, mainly via the Pex19-Pex3 system (direct pathway). Matrix proteins are imported via PTS1 (receptor Pex5) or PTS2 (Pex7 with co-receptor). Receptors recycle via mono-ubiquitination and the AAA ATPases Pex1/Pex6. Peroxisome elongation and fission are driven by the Pex11 family proteins, Fis1, and Dnm1. In de novo biogenesis (when peroxisomes are absent), certain PMPs insert into the ER (via Sec61 or GET pathway), sort to pre-peroxisomal ER domains, and bud as pre-peroxisomal vesicles (ppVs). Distinct ppV populations fuse to form import-competent peroxisomes. The Pex30 family proteins help regulate ER shaping and ppV formation. Pex11 and Pex30 family proteins also mediate peroxisome-organelle membrane contact sites. The system is highly flexible, allowing rapid adaptation to metabolic needs.
